# Lipoic acid metabolism - Maniola jurtina (meadow brown)
KEGG pathway mju00785
Organism: Maniola jurtina (meadow brown) (Eukaryotes > Animals > Insects > Lepidoptera)
The steps and any description are KEGG's general ones. This genome's genes are matched to them by orthology.
Class: Metabolism > Metabolism of cofactors and vitamins

## Pyruvate oxidation, pyruvate => acetyl-CoA (module M00307, complete in this genome)
1. Pyruvate + Thiamin diphosphate => 2-(alpha-Hydroxyethyl)thiamine diphosphate. Pyruvate + Thiamin diphosphate <=> 2-(alpha-Hydroxyethyl)thiamine diphosphate + CO2 (R00014, EC 1.2.4.1). Catalysed by pyruvate dehydrogenase E1 component subunit alpha: L(b002) (123876247); pyruvate dehydrogenase E1 component subunit beta: Pdhb (123868688).
2. 2-(alpha-Hydroxyethyl)thiamine diphosphate + Enzyme N6-(lipoyl)lysine <=> [Dihydrolipoyllysine-residue acetyltransferase] S-acetyldihydrolipoyllysine + Thiamin diphosphate (R03270, EC 1.2.4.1). Catalysed by pyruvate dehydrogenase E1 component subunit alpha: L(b002); pyruvate dehydrogenase E1 component subunit beta: Pdhb.
3. [Dihydrolipoyllysine-residue acetyltransferase] S-acetyldihydrolipoyllysine => Acetyl-CoA + Enzyme N6-(dihydrolipoyl)lysine. Acetyl-CoA + Enzyme N6-(dihydrolipoyl)lysine <=> CoA + [Dihydrolipoyllysine-residue acetyltransferase] S-acetyldihydrolipoyllysine (R02569, EC 2.3.1.12). Catalysed by pyruvate dehydrogenase E2 component (dihydrolipoyllysine-residue acetyltransferase): muc (123874083).
- Alternative to steps 1-3: Pyruvate => Acetyl-CoA. Pyruvate + CoA + NAD+ <=> Acetyl-CoA + CO2 + NADH + H+ (R00209, EC 1.2.1.104). Catalysed by pyruvate dehydrogenase E1 component subunit alpha: L(b002); pyruvate dehydrogenase E1 component subunit beta: Pdhb; dihydrolipoyl dehydrogenase: DLDH (123867031); pyruvate dehydrogenase E2 component (dihydrolipoyllysine-residue acetyltransferase): muc.
4. Enzyme N6-(dihydrolipoyl)lysine <=> Enzyme N6-(lipoyl)lysine. Enzyme N6-(dihydrolipoyl)lysine + NAD+ <=> Enzyme N6-(lipoyl)lysine + NADH + H+ (R07618, EC 1.8.1.4). Catalysed by dihydrolipoyl dehydrogenase: DLDH.

## Glycine cleavage system (module M00621, complete in this genome)
1. Glycine + Lipoylprotein <=> [Protein]-S8-aminomethyldihydrolipoyllysine + CO2 (R03425, EC 1.4.4.2). Catalysed by glycine cleavage system P protein (glycine dehydrogenase): 123867229.
2. [Protein]-S8-aminomethyldihydrolipoyllysine + Tetrahydrofolate <=> Dihydrolipoylprotein + 5,10-Methylenetetrahydrofolate + Ammonia (R04125, EC 2.1.2.10). Catalysed by glycine cleavage system T protein (aminomethyltransferase): 123876624.
3. Dihydrolipoylprotein <=> Lipoylprotein. Dihydrolipoylprotein + NAD+ <=> Lipoylprotein + NADH + H+ (R03815, EC 1.8.1.4). Catalysed by dihydrolipoyl dehydrogenase: DLDH.
4. From the substrate of step 2: Glycine + Tetrahydrofolate => Ammonia + 5,10-Methylenetetrahydrofolate. Glycine + Tetrahydrofolate + NAD+ <=> 5,10-Methylenetetrahydrofolate + Ammonia + CO2 + NADH + H+ (R01221, EC 1.4.1.27). Catalysed by glycine cleavage system P protein (glycine dehydrogenase): 123867229; dihydrolipoyl dehydrogenase: DLDH; glycine cleavage system T protein (aminomethyltransferase): 123876624; glycine cleavage system H protein: 123868161, 123880005.

## Lipoic acid biosynthesis, animals and bacteria, octanoyl-ACP => dihydrolipoyl-H => dihydrolipoyl-E2 (module M00883, complete in this genome)
1. Octanoyl-[acp] => [Glycine cleavage system H]-N6-octanoyl-L-lysine. Octanoyl-[acp] + Glycine cleavage system H <=> [Glycine cleavage system H]-N6-octanoyl-L-lysine + Acyl-carrier protein (R12428, EC 2.3.1.181). Catalysed by lipoyl(octanoyl) transferase 2: Lipt2 (123864584).
2. [Glycine cleavage system H]-N6-octanoyl-L-lysine => Dihydrolipoylprotein. [Glycine cleavage system H]-N6-octanoyl-L-lysine + [Fe-S] cluster scaffold protein carrying a [4Fe-4S]2+ cluster + 2 S-Adenosyl-L-methionine + 2 Reduced [2Fe-2S] ferredoxin + 8 H+ <=> Dihydrolipoylprotein + [Fe-S] cluster scaffold protein + 2 Hydrogen sulfide + 4 Fe2+ + 2 L-Methionine + 2 5'-Deoxyadenosine + 2 Oxidized [2Fe-2S] ferredoxin (R12424, EC 2.8.1.8). Catalysed by lipoyl synthase: Las (123865962).
3. Dihydrolipoylprotein => Enzyme N6-(dihydrolipoyl)lysine. Dihydrolipoylprotein + Lipoyl-carrier protein E2 <=> Glycine cleavage system H + Enzyme N6-(dihydrolipoyl)lysine (R12432, EC 2.3.1.204). Catalysed by lipoyltransferase 1: Lipt1 (123875739).

## Lipoic acid biosynthesis, plants and bacteria, octanoyl-ACP => dihydrolipoyl-E2/H (module M00881, partly present)
1. Octanoyl-[acp] => [Lipoyl-carrier protein E2]-N6-octanoyl-L-lysine. Octanoyl-[acp] + Lipoyl-carrier protein E2 <=> [Lipoyl-carrier protein E2]-N6-octanoyl-L-lysine + Acyl-carrier protein (R12427, EC 2.3.1.181). Catalysed by lipoyltransferase 1: Lipt1.
2. [Lipoyl-carrier protein E2]-N6-octanoyl-L-lysine => Enzyme N6-(dihydrolipoyl)lysine. [Lipoyl-carrier protein E2]-N6-octanoyl-L-lysine + [Fe-S] cluster scaffold protein carrying a [4Fe-4S]2+ cluster + 2 S-Adenosyl-L-methionine + 2 Reduced [2Fe-2S] ferredoxin + 8 H+ <=> Enzyme N6-(dihydrolipoyl)lysine + [Fe-S] cluster scaffold protein + 2 Hydrogen sulfide + 4 Fe2+ + 2 L-Methionine + 2 5'-Deoxyadenosine + 2 Oxidized [2Fe-2S] ferredoxin (R12423, EC 2.8.1.8). Catalysed by lipoyl synthase: Las.
3. From the substrate of step 1: Octanoyl-[acp] => [Glycine cleavage system H]-N6-octanoyl-L-lysine. Reaction R12428 (Lipt2), as in step 1 of module M00883.
4. [Glycine cleavage system H]-N6-octanoyl-L-lysine => Dihydrolipoylprotein. Reaction R12424 (Las), as in step 2 of module M00883.

## Further reactions
- Links Enzyme N6-(dihydrolipoyl)lysine + 2-Methylpropanoyl-CoA and [Dihydrolipoyllysine-residue (2-methylpropanoyl)transferase] S-(2-methylpropanoyl)dihydrolipoyllysine. 2-Methylpropanoyl-CoA + Enzyme N6-(dihydrolipoyl)lysine <=> CoA + [Dihydrolipoyllysine-residue (2-methylpropanoyl)transferase] S-(2-methylpropanoyl)dihydrolipoyllysine (R02662, EC 2.3.1.168). Catalysed by 2-oxoisovalerate dehydrogenase E2 component (dihydrolipoyl transacylase): Dbct (123866903).
- Links Enzyme N6-(dihydrolipoyl)lysine + (S)-2-Methylbutanoyl-CoA and [Dihydrolipoyllysine-residue (2-methylpropanoyl)transferase] S-(2-methylbutanoyl)dihydrolipoyllysine. (S)-2-Methylbutanoyl-CoA + Enzyme N6-(dihydrolipoyl)lysine <=> CoA + [Dihydrolipoyllysine-residue (2-methylpropanoyl)transferase] S-(2-methylbutanoyl)dihydrolipoyllysine (R03174, EC 2.3.1.168). Catalysed by 2-oxoisovalerate dehydrogenase E2 component (dihydrolipoyl transacylase): Dbct.
- Links Enzyme N6-(dihydrolipoyl)lysine + 3-Methylbutanoyl-CoA and [Dihydrolipoyllysine-residue (2-methylpropanoyl)transferase] S-(3-methylbutanoyl)dihydrolipoyllysine. 3-Methylbutanoyl-CoA + Enzyme N6-(dihydrolipoyl)lysine <=> CoA + [Dihydrolipoyllysine-residue (2-methylpropanoyl)transferase] S-(3-methylbutanoyl)dihydrolipoyllysine (R04097, EC 2.3.1.168). Catalysed by 2-oxoisovalerate dehydrogenase E2 component (dihydrolipoyl transacylase): Dbct.
- 2-Oxoglutarate + Thiamin diphosphate => 3-Carboxy-1-hydroxypropyl-ThPP. 2-Oxoglutarate + Thiamin diphosphate <=> 3-Carboxy-1-hydroxypropyl-ThPP + CO2 (R00621, EC 1.2.4.2). Catalysed by 2-oxoglutarate dehydrogenase E1 component: Nc73EF (123866890), 123867434.
- 3-Carboxy-1-hydroxypropyl-ThPP + Enzyme N6-(lipoyl)lysine <=> [Dihydrolipoyllysine-residue succinyltransferase] S-succinyldihydrolipoyllysine + Thiamin diphosphate (R03316, EC 1.2.4.2). Catalysed by 2-oxoglutarate dehydrogenase E1 component: Nc73EF, 123867434.
- Links Thiamin diphosphate + 3-Methyl-2-oxobutanoic acid and 2-Methyl-1-hydroxypropyl-ThPP. 3-Methyl-2-oxobutanoic acid + Thiamin diphosphate <=> 2-Methyl-1-hydroxypropyl-ThPP + CO2 (R07599, EC 1.2.4.4). Catalysed by 2-oxoisovalerate dehydrogenase E1 component subunit alpha: BckdhA (123870071); 2-oxoisovalerate dehydrogenase E1 component subunit beta: BckdhB (123867525).
- Links 2-Methyl-1-hydroxypropyl-ThPP + Enzyme N6-(lipoyl)lysine and Thiamin diphosphate + [Dihydrolipoyllysine-residue (2-methylpropanoyl)transferase] S-(2-methylpropanoyl)dihydrolipoyllysine. 2-Methyl-1-hydroxypropyl-ThPP + Enzyme N6-(lipoyl)lysine <=> [Dihydrolipoyllysine-residue (2-methylpropanoyl)transferase] S-(2-methylpropanoyl)dihydrolipoyllysine + Thiamin diphosphate (R07600, EC 1.2.4.4). Catalysed by 2-oxoisovalerate dehydrogenase E1 component subunit alpha: BckdhA; 2-oxoisovalerate dehydrogenase E1 component subunit beta: BckdhB.
- Links Thiamin diphosphate + 4-Methyl-2-oxopentanoate and 3-Methyl-1-hydroxybutyl-ThPP. 4-Methyl-2-oxopentanoate + Thiamin diphosphate <=> 3-Methyl-1-hydroxybutyl-ThPP + CO2 (R07601, EC 1.2.4.4). Catalysed by 2-oxoisovalerate dehydrogenase E1 component subunit alpha: BckdhA; 2-oxoisovalerate dehydrogenase E1 component subunit beta: BckdhB.
- Links 3-Methyl-1-hydroxybutyl-ThPP + Enzyme N6-(lipoyl)lysine and Thiamin diphosphate + [Dihydrolipoyllysine-residue (2-methylpropanoyl)transferase] S-(3-methylbutanoyl)dihydrolipoyllysine. 3-Methyl-1-hydroxybutyl-ThPP + Enzyme N6-(lipoyl)lysine <=> [Dihydrolipoyllysine-residue (2-methylpropanoyl)transferase] S-(3-methylbutanoyl)dihydrolipoyllysine + Thiamin diphosphate (R07602, EC 1.2.4.4). Catalysed by 2-oxoisovalerate dehydrogenase E1 component subunit alpha: BckdhA; 2-oxoisovalerate dehydrogenase E1 component subunit beta: BckdhB.
- Links Thiamin diphosphate + (S)-3-Methyl-2-oxopentanoic acid and 2-Methyl-1-hydroxybutyl-ThPP. (S)-3-Methyl-2-oxopentanoic acid + Thiamin diphosphate <=> 2-Methyl-1-hydroxybutyl-ThPP + CO2 (R07603, EC 1.2.4.4). Catalysed by 2-oxoisovalerate dehydrogenase E1 component subunit alpha: BckdhA; 2-oxoisovalerate dehydrogenase E1 component subunit beta: BckdhB.
- Links 2-Methyl-1-hydroxybutyl-ThPP + Enzyme N6-(lipoyl)lysine and Thiamin diphosphate + [Dihydrolipoyllysine-residue (2-methylpropanoyl)transferase] S-(2-methylbutanoyl)dihydrolipoyllysine. 2-Methyl-1-hydroxybutyl-ThPP + Enzyme N6-(lipoyl)lysine <=> [Dihydrolipoyllysine-residue (2-methylpropanoyl)transferase] S-(2-methylbutanoyl)dihydrolipoyllysine + Thiamin diphosphate (R07604, EC 1.2.4.4). Catalysed by 2-oxoisovalerate dehydrogenase E1 component subunit alpha: BckdhA; 2-oxoisovalerate dehydrogenase E1 component subunit beta: BckdhB.
- Thiamin diphosphate + 2-Oxoadipate => 4-Carboxy-1-hydroxybutyryl-ThPP. 2-Oxoadipate + Thiamin diphosphate <=> 4-Carboxy-1-hydroxybutyryl-ThPP + CO2 (R13166, EC 1.2.4.-). Catalysed by 2-oxoadipate dehydrogenase E1 component: 123869189.
- 4-Carboxy-1-hydroxybutyryl-ThPP + Enzyme N6-(lipoyl)lysine <=> [Dihydrolipoyllysine-residue succinyltransferase] S-glutaryldihydrolipoyllysine + Thiamin diphosphate (R13167, EC 1.2.4.-). Catalysed by 2-oxoadipate dehydrogenase E1 component: 123869189.
- [Dihydrolipoyllysine-residue succinyltransferase] S-glutaryldihydrolipoyllysine => Enzyme N6-(dihydrolipoyl)lysine + Glutaryl-CoA. Glutaryl-CoA + Enzyme N6-(dihydrolipoyl)lysine <=> CoA + [Dihydrolipoyllysine-residue succinyltransferase] S-glutaryldihydrolipoyllysine (R02571, EC 2.3.1.61). Catalysed by 2-oxoglutarate dehydrogenase E2 component (dihydrolipoamide succinyltransferase): 123874988, 123878880.
- [Dihydrolipoyllysine-residue succinyltransferase] S-succinyldihydrolipoyllysine => Succinyl-CoA + Enzyme N6-(dihydrolipoyl)lysine. Succinyl-CoA + Enzyme N6-(dihydrolipoyl)lysine <=> CoA + [Dihydrolipoyllysine-residue succinyltransferase] S-succinyldihydrolipoyllysine (R02570, EC 2.3.1.61). Catalysed by 2-oxoglutarate dehydrogenase E2 component (dihydrolipoamide succinyltransferase): 123874988, 123878880.
- Lipoyl-AMP => Enzyme N6-(lipoyl)lysine. Lipoyl-AMP + Lipoyl-carrier protein E2 <=> Enzyme N6-(lipoyl)lysine + AMP (R12450). Catalysed by lipoyltransferase 1: Lipt1.

## Modules complete in this genome
- Glycine cleavage system (M00621)
- Pyruvate oxidation, pyruvate => acetyl-CoA (M00307)
- Lipoic acid biosynthesis, eukaryotes, octanoyl-ACP => dihydrolipoyl-H (M00882)
- Lipoic acid biosynthesis, animals and bacteria, octanoyl-ACP => dihydrolipoyl-H => dihydrolipoyl-E2 (M00883)
